Organism: Mus musculus (translated from human by orthology)
Evidence: text mining, prediction, high-throughput screens or automatic expansion of pathway diagrams; not curated as such by hand

Text-mined or predicted regulation:
E2f4 (Transcription factor E2F4) regulates transcription of [this gene product] [HTRIdb, PAZAR, DoRothEA confidence D; PMID 17531812]
Egr1 (Early growth response protein 1) regulates transcription of [this gene product] [PAZAR, DoRothEA confidence D; PMID 20690147]
Transcription factors without a cited paper, each regulates transcription of [this gene product]: Cebpa, Ctcf, E2f1, Esr1, Fos, Foxa1, Gata3, Hnf4a, Stat1, Tfap2c [PAZAR, DoRothEA confidence D]

Target: Ckap4
Identifier: Q8BMK4
Protein name: Cytoskeleton-associated protein 4